Organism: Schrenkiella parvula
Source: MapMan bin assignment (PLAZA 5.0)

Factor (1):
Sp6g28370

Factor (1):
Sp2g00900

Factor (1):
Sp2g30180

MapMan bin: Protein biosynthesis > ribosome biogenesis > small ribosomal subunit (SSU) > SSU processome > pre-40S ribosomal subunit nuclear assembly > MPP10 module
Identifier: 17.1.3.2.1.1
Parent bin: Protein biosynthesis > ribosome biogenesis > small ribosomal subunit (SSU) > SSU processome > pre-40S ribosomal subunit nuclear assembly
Child terms with annotated genes: Protein biosynthesis > ribosome biogenesis > small ribosomal subunit (SSU) > SSU processome > pre-40S ribosomal subunit nuclear assembly > MPP10 module > assembly factor (Imp3) (1); Protein biosynthesis > ribosome biogenesis > small ribosomal subunit (SSU) > SSU processome > pre-40S ribosomal subunit nuclear assembly > MPP10 module > assembly factor (Imp4) (1); Protein biosynthesis > ribosome biogenesis > small ribosomal subunit (SSU) > SSU processome > pre-40S ribosomal subunit nuclear assembly > MPP10 module > assembly factor (Mpp10) (1)
